Pathway: Fatty acid degradation - Comamonas testosteroni TK102
KEGG pathway ctes00071
Organism: Comamonas testosteroni TK102 (Prokaryotes > Bacteria > Betaproteobacteria > Comamonas)
Genes are placed on KEGG's reference pathway by orthology. The organism may not use every step.
Only part of this genome's gene assignments is listed here.
Class: Metabolism > Lipid metabolism

beta-Oxidation (module M00087, complete in this genome):
Step 1: Palmitoyl-CoA => trans-Hexadec-2-enoyl-CoA. Palmitoyl-CoA + FAD <=> trans-Hexadec-2-enoyl-CoA + FADH2 (R01279, EC 1.3.8.7, 1.3.8.8). Catalysed by acyl-CoA dehydrogenase: O987_16805; long-chain-acyl-CoA dehydrogenase: O987_22090.
Step 2: trans-Hexadec-2-enoyl-CoA <=> (S)-3-Hydroxyhexadecanoyl-CoA. (S)-3-Hydroxyhexadecanoyl-CoA <=> trans-Hexadec-2-enoyl-CoA + H2O (R04738, EC 4.2.1.17). Catalysed by enoyl-CoA hydratase: O987_07620, O987_24330; 3-hydroxyacyl-CoA dehydrogenase / enoyl-CoA hydratase / 3-hydroxybutyryl-CoA epimerase: O987_07470.
Step 3: (S)-3-Hydroxyhexadecanoyl-CoA <=> 3-Oxopalmitoyl-CoA. (S)-3-Hydroxyhexadecanoyl-CoA + NAD+ <=> 3-Oxopalmitoyl-CoA + NADH + H+ (R04737, EC 1.1.1.35). Catalysed by 3-hydroxyacyl-CoA dehydrogenase / enoyl-CoA hydratase / 3-hydroxybutyryl-CoA epimerase: O987_07470; 3-hydroxyacyl-CoA dehydrogenase: O987_18070, O987_22790.
Step 4: 3-Oxopalmitoyl-CoA <=> Tetradecanoyl-CoA + Acetyl-CoA. Tetradecanoyl-CoA + Acetyl-CoA <=> CoA + 3-Oxopalmitoyl-CoA (R03991, EC 2.3.1.16). Catalysed by acetyl-CoA acyltransferase: O987_07325, O987_07360, O987_22200.
Step 5: Tetradecanoyl-CoA => trans-Tetradec-2-enoyl-CoA. Tetradecanoyl-CoA + FAD <=> trans-Tetradec-2-enoyl-CoA + FADH2 (R03990, EC 1.3.8.7, 1.3.8.8). Catalysed by acyl-CoA dehydrogenase: O987_16805; long-chain-acyl-CoA dehydrogenase: O987_22090.
Step 6: trans-Tetradec-2-enoyl-CoA <=> (S)-3-Hydroxytetradecanoyl-CoA. (S)-3-Hydroxytetradecanoyl-CoA <=> trans-Tetradec-2-enoyl-CoA + H2O (R04740, EC 4.2.1.17). Catalysed by enoyl-CoA hydratase: O987_07620, O987_24330; 3-hydroxyacyl-CoA dehydrogenase / enoyl-CoA hydratase / 3-hydroxybutyryl-CoA epimerase: O987_07470.
Step 7: (S)-3-Hydroxytetradecanoyl-CoA <=> 3-Oxotetradecanoyl-CoA. (S)-3-Hydroxytetradecanoyl-CoA + NAD+ <=> 3-Oxotetradecanoyl-CoA + NADH (R04739, EC 1.1.1.35). Catalysed by 3-hydroxyacyl-CoA dehydrogenase / enoyl-CoA hydratase / 3-hydroxybutyryl-CoA epimerase: O987_07470; 3-hydroxyacyl-CoA dehydrogenase: O987_18070, O987_22790.
Step 8: 3-Oxotetradecanoyl-CoA <=> Lauroyl-CoA + Acetyl-CoA. Lauroyl-CoA + Acetyl-CoA <=> CoA + 3-Oxotetradecanoyl-CoA (R03858, EC 2.3.1.16). Catalysed by acetyl-CoA acyltransferase: O987_07325, O987_07360, O987_22200.
Step 9: Lauroyl-CoA => 2-trans-Dodecenoyl-CoA. Lauroyl-CoA + FAD <=> 2-trans-Dodecenoyl-CoA + FADH2 (R03857, EC 1.3.8.7, 1.3.8.8). Catalysed by acyl-CoA dehydrogenase: O987_16805; long-chain-acyl-CoA dehydrogenase: O987_22090.
Step 10: 2-trans-Dodecenoyl-CoA <=> (S)-3-Hydroxydodecanoyl-CoA. (S)-3-Hydroxydodecanoyl-CoA <=> 2-trans-Dodecenoyl-CoA + H2O (R04170, EC 4.2.1.17). Catalysed by enoyl-CoA hydratase: O987_07620, O987_24330; 3-hydroxyacyl-CoA dehydrogenase / enoyl-CoA hydratase / 3-hydroxybutyryl-CoA epimerase: O987_07470.
Step 11: (S)-3-Hydroxydodecanoyl-CoA <=> 3-Oxododecanoyl-CoA. (S)-3-Hydroxydodecanoyl-CoA + NAD+ <=> 3-Oxododecanoyl-CoA + NADH + H+ (R04741, EC 1.1.1.35). Catalysed by 3-hydroxyacyl-CoA dehydrogenase / enoyl-CoA hydratase / 3-hydroxybutyryl-CoA epimerase: O987_07470; 3-hydroxyacyl-CoA dehydrogenase: O987_18070, O987_22790.
Step 12: 3-Oxododecanoyl-CoA <=> Decanoyl-CoA + Acetyl-CoA. Decanoyl-CoA + Acetyl-CoA <=> CoA + 3-Oxododecanoyl-CoA (R04742, EC 2.3.1.16). Catalysed by acetyl-CoA acyltransferase: O987_07325, O987_07360, O987_22200.
Step 13: Decanoyl-CoA => trans-Dec-2-enoyl-CoA. Decanoyl-CoA + FAD <=> trans-Dec-2-enoyl-CoA + FADH2 (R04754, EC 1.3.8.7, 1.3.8.8). Catalysed by acyl-CoA dehydrogenase: O987_16805; long-chain-acyl-CoA dehydrogenase: O987_22090.
Step 14: trans-Dec-2-enoyl-CoA <=> (S)-Hydroxydecanoyl-CoA. (S)-Hydroxydecanoyl-CoA <=> trans-Dec-2-enoyl-CoA + H2O (R04744, EC 4.2.1.17). Catalysed by enoyl-CoA hydratase: O987_07620, O987_24330; 3-hydroxyacyl-CoA dehydrogenase / enoyl-CoA hydratase / 3-hydroxybutyryl-CoA epimerase: O987_07470.
Step 15: (S)-Hydroxydecanoyl-CoA <=> 3-Oxodecanoyl-CoA. (S)-Hydroxydecanoyl-CoA + NAD+ <=> 3-Oxodecanoyl-CoA + NADH + H+ (R04743, EC 1.1.1.35). Catalysed by 3-hydroxyacyl-CoA dehydrogenase: O987_18070, O987_22790.
Step 16: 3-Oxodecanoyl-CoA <=> Octanoyl-CoA + Acetyl-CoA. Octanoyl-CoA + Acetyl-CoA <=> CoA + 3-Oxodecanoyl-CoA (R03778, EC 2.3.1.16). Catalysed by acetyl-CoA acyltransferase: O987_07325, O987_07360, O987_22200.
Step 17: Octanoyl-CoA => trans-Oct-2-enoyl-CoA. Octanoyl-CoA + FAD <=> trans-Oct-2-enoyl-CoA + FADH2 (R03777, EC 1.3.8.7, 1.3.8.8). Catalysed by acyl-CoA dehydrogenase: O987_16805; long-chain-acyl-CoA dehydrogenase: O987_22090.
Step 18: trans-Oct-2-enoyl-CoA <=> (S)-3-Hydroxyoctanoyl-CoA. (S)-3-Hydroxyoctanoyl-CoA <=> trans-Oct-2-enoyl-CoA + H2O (R04746, EC 4.2.1.17). Catalysed by enoyl-CoA hydratase: O987_07620, O987_24330; 3-hydroxyacyl-CoA dehydrogenase / enoyl-CoA hydratase / 3-hydroxybutyryl-CoA epimerase: O987_07470.
Step 19: (S)-3-Hydroxyoctanoyl-CoA <=> 3-Oxooctanoyl-CoA. (S)-3-Hydroxyoctanoyl-CoA + NAD+ <=> 3-Oxooctanoyl-CoA + NADH + H+ (R04745, EC 1.1.1.35). Catalysed by 3-hydroxyacyl-CoA dehydrogenase / enoyl-CoA hydratase / 3-hydroxybutyryl-CoA epimerase: O987_07470; 3-hydroxyacyl-CoA dehydrogenase: O987_18070, O987_22790.
Step 20: 3-Oxooctanoyl-CoA <=> Hexanoyl-CoA + Acetyl-CoA. Hexanoyl-CoA + Acetyl-CoA <=> CoA + 3-Oxooctanoyl-CoA (R04747, EC 2.3.1.16). Catalysed by acetyl-CoA acyltransferase: O987_07325, O987_07360, O987_22200.
Step 21: Hexanoyl-CoA => trans-Hex-2-enoyl-CoA. Hexanoyl-CoA + FAD <=> trans-Hex-2-enoyl-CoA + FADH2 (R04751, EC 1.3.8.1, 1.3.8.7, 1.3.8.8). Catalysed by butyryl-CoA dehydrogenase: O987_02655; acyl-CoA dehydrogenase: O987_16805; long-chain-acyl-CoA dehydrogenase: O987_22090.
Step 22: trans-Hex-2-enoyl-CoA <=> (S)-Hydroxyhexanoyl-CoA. (S)-Hydroxyhexanoyl-CoA <=> trans-Hex-2-enoyl-CoA + H2O (R04749, EC 4.2.1.17). Catalysed by enoyl-CoA hydratase: O987_07620, O987_24330; 3-hydroxyacyl-CoA dehydrogenase / enoyl-CoA hydratase / 3-hydroxybutyryl-CoA epimerase: O987_07470.
Step 23: (S)-Hydroxyhexanoyl-CoA <=> 3-Oxohexanoyl-CoA. (S)-Hydroxyhexanoyl-CoA + NAD+ <=> 3-Oxohexanoyl-CoA + NADH + H+ (R04748, EC 1.1.1.35). Catalysed by 3-hydroxyacyl-CoA dehydrogenase / enoyl-CoA hydratase / 3-hydroxybutyryl-CoA epimerase: O987_07470; 3-hydroxyacyl-CoA dehydrogenase: O987_18070, O987_22790.
Step 24: 3-Oxohexanoyl-CoA <=> Butanoyl-CoA + Acetyl-CoA. Acetyl-CoA + Butanoyl-CoA <=> CoA + 3-Oxohexanoyl-CoA (R01177, EC 2.3.1.16, 2.3.1.9). Catalysed by acetyl-CoA C-acetyltransferase: O987_00130, O987_01095; acetyl-CoA acyltransferase: O987_07325, O987_07360, O987_22200.
Step 25: Butanoyl-CoA => Crotonoyl-CoA. Butanoyl-CoA + FAD <=> FADH2 + Crotonoyl-CoA (R01175, EC 1.3.8.1, 1.3.8.7). Catalysed by butyryl-CoA dehydrogenase: O987_02655; acyl-CoA dehydrogenase: O987_16805.
Step 26: Crotonoyl-CoA <=> (S)-3-Hydroxybutanoyl-CoA. (S)-3-Hydroxybutanoyl-CoA <=> Crotonoyl-CoA + H2O (R03026, EC 4.2.1.17). Catalysed by enoyl-CoA hydratase: O987_07620, O987_24330; 3-hydroxyacyl-CoA dehydrogenase / enoyl-CoA hydratase / 3-hydroxybutyryl-CoA epimerase: O987_07470.
Step 27: (S)-3-Hydroxybutanoyl-CoA <=> Acetoacetyl-CoA. (S)-3-Hydroxybutanoyl-CoA + NAD+ <=> Acetoacetyl-CoA + NADH + H+ (R01975, EC 1.1.1.35). Catalysed by 3-hydroxyacyl-CoA dehydrogenase / enoyl-CoA hydratase / 3-hydroxybutyryl-CoA epimerase: O987_07470; 3-hydroxyacyl-CoA dehydrogenase: O987_18070, O987_22790.
Step 28: Acetoacetyl-CoA <=> Acetyl-CoA. 2 Acetyl-CoA <=> CoA + Acetoacetyl-CoA (R00238, EC 2.3.1.16, 2.3.1.9). Catalysed by acetyl-CoA C-acetyltransferase: O987_00130, O987_01095; acetyl-CoA acyltransferase: O987_07325, O987_07360, O987_22200.

Further reactions:
  Hexadecanoic acid <=> Palmitoyl-CoA. ATP + Hexadecanoic acid + CoA <=> AMP + Palmitoyl-CoA + Diphosphate (R01280, EC 6.2.1.3). Catalysed by long-chain-fatty-acid---CoA ligase: O987_22730, O987_25305.
  (S)-3-Hydroxybutanoyl-CoA <=> (R)-3-Hydroxybutanoyl-CoA (R03276, EC 5.1.2.3). Catalysed by 3-hydroxyacyl-CoA dehydrogenase / enoyl-CoA hydratase / 3-hydroxybutyryl-CoA epimerase: O987_07470.
  Glutaryl-CoA => Crotonoyl-CoA. Glutaryl-CoA + FAD <=> FADH2 + Crotonoyl-CoA + CO2 (R02487, EC 1.3.8.6). Catalysed by glutaryl-CoA dehydrogenase: O987_21140.
  Primary alcohol <=> Aldehyde. Primary alcohol + NAD+ <=> Aldehyde + NADH + H+ (R00623, EC 1.1.1.1). Catalysed by S-(hydroxymethyl)glutathione dehydrogenase / alcohol dehydrogenase: O987_12655, O987_20160; alcohol dehydrogenase, propanol-preferring: O987_25395.
  Aldehyde <=> Fatty acid. Aldehyde + NAD+ + H2O <=> Fatty acid + NADH + H+ (R00631, EC 1.2.1.3). Catalysed by aldehyde dehydrogenase (NAD+): O987_00965.
  Oxidized rubredoxin => Reduced rubredoxin. 2 Reduced rubredoxin + NAD+ + H+ <=> 2 Oxidized rubredoxin + NADH (R02000, EC 1.18.1.3). Catalysed by 3-phenylpropionate/trans-cinnamate dioxygenase ferredoxin reductase component: O987_08220, O987_21880, O987_22365.

Modules complete in this genome:
  beta-Oxidation, acyl-CoA synthesis (M00086)
  beta-Oxidation (M00087)
